A KEGG organism pathway
Organism: Aegicerorhabdus qinzhovensis (Prokaryotes > Bacteria > other Gammaproteobacteria > Aegicerorhabdus)
Derived from the reference map by orthology, which does not show that the pathway is active here.
Only part of this genome's gene assignments is listed here.

[Reactions]
Itaconate <=> Itaconyl-CoA. ATP + Itaconate + CoA <=> ADP + Orthophosphate + Itaconyl-CoA (R02404, EC 6.2.1.5). Catalysed by succinyl-CoA synthetase alpha subunit: sucD (WDB71_07330); succinyl-CoA synthetase beta subunit: sucC (WDB71_07325).

Name of this pathway: C5-Branched dibasic acid metabolism - Aegicerorhabdus qinzhovensis
KEGG pathway aqn00660
Class: Metabolism > Carbohydrate metabolism
